Organism: Mus musculus (translated from human by orthology)
Evidence: text mining, prediction, high-throughput screens or automatic expansion of pathway diagrams; not curated as such by hand

Text-mined or predicted regulation:
1. Transcription factors without a cited paper, each regulates transcription of [this gene product]: Arid3a, Hhex, Hnf4g, Mybl2, Nfkb2, Stat5b, Tead2, Zfx [ReMap, DoRothEA confidence D]; Cebpa, Ctcf, E2f1, E2f4, Egr1, Ets1, Gata2, Gata3, Hnf4a, Mitf, Stat1, Tfap2c [PAZAR, DoRothEA confidence D]; Foxa1 [ENCODE-proximal, PAZAR, DoRothEA confidence D]; Nr2f6, Rxra [JASPAR, ReMap, DoRothEA confidence C]

Target: Vps54
Identifier: Q5SPW0
Protein name: Vacuolar protein sorting-associated protein 54